Organism: Desulfoluna limicola ASN36, genome GCF_021654575.1 (Thermodesulfobacteriota); 12 of 12 orthologous groups of one pathway present.

- ArgA, N-acetylglutamate synthase (COG1246; EC 2.3.1.1): L6434_RS11845 (WP_236893105.1, 152 aa), L6434_RS20895 (WP_236890054.1, 177 aa), L6434_RS22940 (WP_236890454.1, 166 aa)
- ArgJ, Glutamate N-acetyltransferase (ornithine transacetylase) (COG1364; EC 2.3.1.1;EC 2.3.1.35): L6434_RS02235 (WP_236891130.1, 388 aa)
- ArgB, N-acetylglutamate kinase (COG0548; EC 2.7.2.8): L6434_RS01515 (WP_236890975.1, 291 aa)
- ArgC, N-acetyl-gamma-glutamylphosphate reductase (COG0002; EC 1.2.1.38): L6434_RS07760 (WP_236892312.1, 339 aa)
- ArgD, Acetylornithine aminotransferase (COG0160; EC 2.6.1.11): L6434_RS10075 (WP_236892773.1, 455 aa), L6434_RS12740 (WP_236888437.1, 426 aa), L6434_RS22425 (WP_236890347.1, 393 aa)
- ArgD, Acetylornithine aminotransferase (COG4992; EC 2.6.1.11;EC 2.6.1.17): L6434_RS01520 (WP_236890976.1, 397 aa), L6434_RS16400 (WP_236889167.1, 481 aa), L6434_RS16405 (WP_236889168.1, 416 aa)
- ArgE, Acetylornithine deacetylase (COG0624; EC 3.5.1.16): L6434_RS03640 (WP_236891404.1, 718 aa), L6434_RS09405 (WP_236892644.1, 432 aa), L6434_RS20535 (WP_236889982.1, 367 aa)
- CarA, Carbamoylphosphate synthase small subunit (COG0505; EC 6.3.5.5): L6434_RS18135 (WP_236889540.1, 378 aa)
- CarB, Carbamoylphosphate synthase large subunit (COG0458; EC 6.3.5.5): L6434_RS12655 (WP_236888421.1, 386 aa), L6434_RS18130 (WP_236889539.1, 1070 aa)
- ArgF, Ornithine carbamoyltransferase (COG0078; EC 2.1.3.3): L6434_RS01525 (WP_236890977.1, 304 aa)
- ArgG, Argininosuccinate synthase (COG0137; EC 6.3.4.5): L6434_RS01530 (WP_236893126.1, 405 aa)
- ArgH, Argininosuccinate lyase (COG0165; EC 4.3.2.1): L6434_RS01535 (WP_236890978.1, 462 aa)

Pathway or system: Arginine biosynthesis.
